Drug metabolism - other enzymes in Oryzias latipes
Subsystem of Path2Models BMID000000140257, a genome-scale metabolic model of Oryzias latipes. It holds 25 reactions and 27 genes.
The model assigns no subsystems; reactions are grouped by the KEGG pathway of their KEGG reaction, so a group may be only a fragment of its pathway. Arrows are two-way because the pipeline did not curate directions.

reaction | equation | compartment | EC | gene rule | PMID
MNXR7696_i: S-Adenosyl-L-methionine:thiopurine S-methyltransferase | H(+) + 6-methylthiopurine + S-adenosyl-L-homocysteine <=> purine-6-thiol + S-adenosyl-L-methionine | intracellular | 2.1.1.67 | LOC101168968 | -
MNXR60703_i: 6-thioinosine 5'-monophosphate:diphosphate phospho-D-ribosyltransferase | purine-6-thiol + 5-phosphoribosyl diphosphate <=> diphosphate(3-) + 6-Thioinosine 5'-monophosphate | intracellular | 2.4.2.8 | hprt1 | -
MNXR45965_i: S-adenosyl-L-methionine:6-thioinosine 5'-monophosphate S-methyltransferase | H(+) + S-adenosyl-L-homocysteine + 6-Methylthioinosine-5'-monophosphate <=> S-adenosyl-L-methionine + 6-Thioinosine 5'-monophosphate | intracellular | 2.1.1.67 | LOC101168968 | -
MNXR45966_i: 6-thioinosine 5'-monophosphate:NAD+ oxidoreductase | H2O + NAD(+) + 6-Thioinosine 5'-monophosphate <=> H(+) + NADH(2-) + 6-Thioxanthine 5'-monophosphate | intracellular | 1.1.1.205 | LOC101157210 or impdh1b | -
MNXR60708_i: 6-thioxanthine 5'-monophosphate:L-glutamine amido-ligase (AMP-forming) | H2O + ATP + L-glutamine zwitterion + 6-Thioxanthine 5'-monophosphate <=> 2 H(+) + diphosphate(3-) + AMP + L-glutamate + 6-Thioguanosine monophosphate | intracellular | 6.3.5.2 | gmps | -
MNXR45972_i: S-adenosyl-L-methionine:6-thioguanosine monophosphate S-methyltransferase | H(+) + S-adenosyl-L-homocysteine + 6-Methylthioguanosine monophosphate <=> S-adenosyl-L-methionine + 6-Thioguanosine monophosphate | intracellular | 2.1.1.67 | LOC101168968 | -
MNXR60709_i: 6-thioguanosine monophosphate:diphosphate phospho-D-ribosyltransferase | diphosphate(3-) + 6-Thioguanosine monophosphate <=> Thioguanine + 5-phosphoribosyl diphosphate | intracellular | 2.4.2.8 | hprt1 | -
MNXR60704_i: 6-methylthiopurine 5'-monophosphate ribonucleotide:diphosphate phospho-D-ribosyltransferase | 6-methylthiopurine + 5-phosphoribosyl diphosphate <=> diphosphate(3-) + 6-Methylthioinosine-5'-monophosphate | intracellular | 2.4.2.8 | hprt1 | -
MNXR57921_i: 5-fluorouridine monophosphate:diphosphate phospho-alpha-D-ribosyl-transferase | 5-phosphoribosyl diphosphate + 5-FU <=> diphosphate(3-) + 5-Fluorouridine monophosphate | intracellular | 2.4.2.10, 2.4.2.9 | umps | -
MNXR60701_i: ATP:5-fluorouridine 5'-phosphotransferase | ATP + 5-fluorouridine <=> ADP + 5-Fluorouridine monophosphate | intracellular | 2.7.1.48 | uck2b or uckl1b or uck1 or si:ch211-243j20.2 | -
MNXR12879_i: 6-mercaptopurin:oxygen oxidoreductase | 2 hydrogen peroxide + 6-Thiourate <=> purine-6-thiol + 2 H2O + 2 dioxygen | intracellular | 1.17.3.2 | xdh | -
MNXR60716_i: R08257 | glutaraldehyde + 2 H2O + 2 an oxidized flavoprotein + NPC <=> 2 a reduced flavoprotein + 2 dioxygen + Irinotecan | intracellular | 1.14.14.1 | cyp3a40 | -
MNXR60715_i: R08256 | APC <=> Irinotecan | intracellular | 1.14.14.1 | cyp3a40 | -
MNXR11937_i: acetyl-CoA: isoniazid N-acetyltransferase | CoA + N'-acetylisoniazid <=> acetyl-CoA(4-) + isoniazide | intracellular | 2.3.1.5 | LOC101157683 or LOC101165718 | -
MNXR17946_i: acetyl-CoA:acetylhydrazine N-acetyltransferase | CoA + N,N'-Diacetylhydrazine <=> acetyl-CoA(4-) + acetohydrazide | intracellular | 2.3.1.5 | LOC101157683 or LOC101165718 | -
MNXR60700_i: 5-fluorouridine:phosphate alpha-D-ribosyltransferase | 5-fluorouridine + phosphate <=> alpha-D-ribose 1-phosphate(2-) + 5-FU | intracellular | 2.4.2.3 | upp1 or upp2 | -
MNXR58871_i: 5-fluorodeoxyuridine:phosphate deoxy-alpha-D-ribosyltransferase | 2-deoxy-alpha-D-ribose 1-phosphate(2-) + 5-FU <=> 5-fluoro-2'-deoxyuridine + phosphate | intracellular | 2.4.2.4 | tymp | -
MNXR60702_i: ATP:5-fluorodeoxyuridine 5'-phosphotransferase | H(+) + F-dUMP + ADP <=> ATP + 5-fluoro-2'-deoxyuridine | intracellular | 2.7.1.21 | LOC101157597 or LOC101158333 | -
MNXR57739_i: 5,6-dihydro-5-fluorouracil:NADP+ 5-oxidoreductase | H(+) + NADPH + 5-FU <=> NADP(+) + 5,6-Dihydro-5-fluorouracil | intracellular | 1.3.1.1, 1.3.1.2 | dpydb | -
MNXR45956_i: 5,6-dihydro-5-fluorouracil amidohydrolase | H2O + 5,6-Dihydro-5-fluorouracil <=> H(+) + 2-Fluoro-3-ureidopropionic acid | intracellular | 3.5.2.2 | dpys | -
MNXR60699_i: alpha-fluoro-beta-ureidopropionic acid amidohydrolase | 2 H(+) + H2O + 2-Fluoro-3-ureidopropionic acid <=> alpha-Fluoro-beta-alanine + CO(2) + NH4(+) | intracellular | 3.5.1.6 | upb1 | -
MNXR17923_i: 5'-deoxy-5-fluorocytidine aminohydrolase | H(+) + H2O + 5'-Deoxy-5-fluorocytidine <=> NH4(+) + 5'-Deoxy-5-fluorouridine | intracellular | 3.5.4.5 | LOC101171740 | -
MNXR60696_i: 5'-deoxy-5-fluorouridine:phosphate deoxy-alpha-D-ribosyltransferase | 5-deoxy-alpha-D-ribose 1-phosphate(2-) + 5-FU <=> 5'-Deoxy-5-fluorouridine + phosphate | intracellular | 2.4.2.4 | tymp | -
MNXR60717_i: R08259 | H(+) + UDP + SN-38G <=> SN-38 + UDP-alpha-D-glucuronate(3-) | intracellular | 2.4.1.17 | LOC100125517 or ugt5g1 or LOC101172907 | -
MNXR17956_i: SN38 glucuronide glucuronosohydrolase | H2O + SN-38G <=> D-glucopyranuronate + SN-38 | intracellular | 3.2.1.31 | gusb | -